Tetrahydrofolate interconversion in Citrobacter rodentium ICC168

Class: One-carbon metabolism. Proteins placed by automatic annotation (unreviewed entries).

Member: glycine hydroxymethyltransferase (EC 2.1.2.1). Genes: glyA (ROD_24931, D2TU04)
  (6R)-5,10-methylene-5,6,7,8-tetrahydrofolate + glycine + H2O = (6S)-5,6,7,8-tetrahydrofolate + L-serine [RHEA:15481]
Member: methylenetetrahydrofolate reductase (NADH) (EC 1.5.1.54); methylenetetrahydrofolate reductase [NAD(P)H] (EC 1.5.1.20). Genes: metF (ROD_38011, D2TTK5)
  (6S)-5-methyl-5,6,7,8-tetrahydrofolate + NAD(+) = (6R)-5,10-methylene-5,6,7,8-tetrahydrofolate + NADH + H(+) [RHEA:19821]
Member: methylenetetrahydrofolate dehydrogenase (NADP(+)) (EC 1.5.1.5); methenyltetrahydrofolate cyclohydrolase (EC 3.5.4.9). Genes: folD (ROD_05611, D2TMJ9)
  (6R)-5,10-methylene-5,6,7,8-tetrahydrofolate + NADP(+) = (6R)-5,10-methenyltetrahydrofolate + NADPH [RHEA:22812]
  (6R)-5,10-methenyltetrahydrofolate + H2O = (6R)-10-formyltetrahydrofolate + H(+) [RHEA:23700]
